NAD(+) biosynthesis in Acetitomaculum ruminis DSM 5522

Class: Cofactor biosynthesis. Proteins placed by automatic annotation (unreviewed entries).

Sub-pathway: iminoaspartate from L-aspartate (oxidase route)
Step 1 of 1: L-aspartate oxidase (EC 1.4.3.16). Genes: SAMN05216249_10959 (A0A1I0YCD2)
  L-aspartate + O2 = iminosuccinate + H2O2 [RHEA:25876]

Sub-pathway: nicotinate D-ribonucleotide from nicotinate
Step 1 of 1: nicotinate phosphoribosyltransferase (EC 6.3.4.21). Genes: SAMN05216249_105111 (A0A1I0X2K6)
  5-phospho-alpha-D-ribose 1-diphosphate + nicotinate + ATP + H2O = nicotinate beta-D-ribonucleotide + ADP + phosphate + diphosphate [RHEA:36163]

Sub-pathway: nicotinate D-ribonucleotide from quinolinate
Step 1 of 1: nicotinate-nucleotide diphosphorylase (carboxylating) (EC 2.4.2.19). Genes: SAMN05216249_10960 (A0A1I0Y9Z9)
  nicotinate beta-D-ribonucleotide + CO2 + diphosphate = quinolinate + 5-phospho-alpha-D-ribose 1-diphosphate + 2 H(+) [RHEA:12733]

Sub-pathway: deamido-NAD(+) from nicotinate D-ribonucleotide
Step 1 of 1: nicotinate-nucleotide adenylyltransferase (EC 2.7.7.18). Genes: nadD (SAMN05216249_101186, A0A1I0V6E3)
  nicotinate beta-D-ribonucleotide + ATP + H(+) = deamido-NAD(+) + diphosphate [RHEA:22860]

Sub-pathway: NAD(+) from deamido-NAD(+) (L-Gln route)
Step 1 of 1: NAD(+) synthase (glutamine-hydrolyzing) (EC 6.3.5.1). Genes: nadE (SAMN05216249_10728, A0A1I0XM45)
  deamido-NAD(+) + L-glutamine + ATP + H2O = L-glutamate + AMP + diphosphate + NAD(+) + H(+) [RHEA:24384]

Not placed at a step:
Other members. Genes: SAMN05216249_10958 (A0A1I0YAA6)
